S-adenosyl-L-methionine biosynthesis in Pontibacter qinzhouensis

Class: Amino-acid biosynthesis. Proteins placed by automatic annotation (unreviewed entries).

Sub-pathway: S-adenosyl-L-methionine from L-methionine
Step 1 of 1: methionine adenosyltransferase (EC 2.5.1.6). Genes: metK (FVR03_10550, A0A5C8KB06)
  L-methionine + ATP + H2O = S-adenosyl-L-methionine + phosphate + diphosphate [RHEA:21080]
